Organism: Acidovorax delafieldii 2AN. Proteins placed by automatic annotation (unreviewed entries).

Sub-pathway: chorismate from D-erythrose 4-phosphate and phosphoenolpyruvate
Step 1 of 7: 3-deoxy-7-phosphoheptulonate synthase (EC 2.5.1.54). Genes: AcdelDRAFT_2837 (C5T7F7), AcdelDRAFT_2896 (C5T7L6)
  D-erythrose 4-phosphate + phosphoenolpyruvate + H2O = 7-phospho-2-dehydro-3-deoxy-D-arabino-heptonate + phosphate [RHEA:14717]
Step 2 of 7: 3-dehydroquinate synthase (EC 4.2.3.4). Genes: aroB (AcdelDRAFT_0142, C5SZR2)
  7-phospho-2-dehydro-3-deoxy-D-arabino-heptonate = 3-dehydroquinate + phosphate [RHEA:21968]
Step 3 of 7: 3-dehydroquinate dehydratase (EC 4.2.1.10). Genes: aroQ (AcdelDRAFT_1429, C5T3E9)
  3-dehydroquinate = 3-dehydroshikimate + H2O [RHEA:21096]
Step 5 of 7: shikimate kinase (EC 2.7.1.71). Genes: aroK (AcdelDRAFT_2710, C5T730)
  shikimate + ATP = 3-phosphoshikimate + ADP + H(+) [RHEA:13121]
Step 6 of 7: 3-phosphoshikimate 1-carboxyvinyltransferase (EC 2.5.1.19). Genes: cmk (AcdelDRAFT_1770, C5T4E0)
  3-phosphoshikimate + phosphoenolpyruvate = 5-O-(1-carboxyvinyl)-3-phosphoshikimate + phosphate [RHEA:21256]
Step 7 of 7: chorismate synthase (EC 4.2.3.5). Genes: aroC (AcdelDRAFT_4242, C5TBG2)
  5-O-(1-carboxyvinyl)-3-phosphoshikimate = chorismate + phosphate [RHEA:21020]

Pathway: chorismate biosynthesis (metabolic intermediate biosynthesis) in Acidovorax delafieldii 2AN.
